Lipoic acid metabolism - Oceanobacillus jeddahense
KEGG pathway ojd00785
Organism: Oceanobacillus jeddahense (Prokaryotes > Bacteria > Bacilli > Oceanobacillus)
Projected from a reference pathway through KEGG orthologs, so not all of it need apply to this organism.
Class: Metabolism > Metabolism of cofactors and vitamins

[Pyruvate oxidation, pyruvate => acetyl-CoA (module M00307, complete in this genome)]
1. Pyruvate + Thiamin diphosphate => 2-(alpha-Hydroxyethyl)thiamine diphosphate. Pyruvate + Thiamin diphosphate <=> 2-(alpha-Hydroxyethyl)thiamine diphosphate + CO2 (R00014, EC 1.2.4.1). Catalysed by pyruvate dehydrogenase E1 component subunit alpha: pdhA (NP439_16680); pyruvate dehydrogenase E1 component subunit beta: NP439_16675.
2. 2-(alpha-Hydroxyethyl)thiamine diphosphate + Enzyme N6-(lipoyl)lysine <=> [Dihydrolipoyllysine-residue acetyltransferase] S-acetyldihydrolipoyllysine + Thiamin diphosphate (R03270, EC 1.2.4.1). Catalysed by pyruvate dehydrogenase E1 component subunit alpha: pdhA; pyruvate dehydrogenase E1 component subunit beta: NP439_16675.
3. [Dihydrolipoyllysine-residue acetyltransferase] S-acetyldihydrolipoyllysine => Acetyl-CoA + Enzyme N6-(dihydrolipoyl)lysine. Acetyl-CoA + Enzyme N6-(dihydrolipoyl)lysine <=> CoA + [Dihydrolipoyllysine-residue acetyltransferase] S-acetyldihydrolipoyllysine (R02569, EC 2.3.1.12). Catalysed by pyruvate dehydrogenase E2 component (dihydrolipoyllysine-residue acetyltransferase): NP439_16670, NP439_10570.
* Alternative to steps 1-3: Pyruvate => Acetyl-CoA. Pyruvate + CoA + NAD+ <=> Acetyl-CoA + CO2 + NADH + H+ (R00209, EC 1.2.1.104). Catalysed by pyruvate dehydrogenase E1 component subunit alpha: pdhA; pyruvate dehydrogenase E1 component subunit beta: NP439_16675; dihydrolipoyl dehydrogenase: lpdA (NP439_12460), lpdA (NP439_16665), lpdA (NP439_10575); pyruvate dehydrogenase E2 component (dihydrolipoyllysine-residue acetyltransferase): NP439_16670, NP439_10570.
4. Enzyme N6-(dihydrolipoyl)lysine <=> Enzyme N6-(lipoyl)lysine. Enzyme N6-(dihydrolipoyl)lysine + NAD+ <=> Enzyme N6-(lipoyl)lysine + NADH + H+ (R07618, EC 1.8.1.4). Catalysed by dihydrolipoyl dehydrogenase: lpdA.

[Glycine cleavage system (module M00621, complete in this genome)]
1. Glycine + Lipoylprotein <=> [Protein]-S8-aminomethyldihydrolipoyllysine + CO2 (R03425, EC 1.4.4.2). Catalysed by glycine cleavage system P protein (glycine dehydrogenase) subunit 1: gcvPA (NP439_14780); glycine cleavage system P protein (glycine dehydrogenase) subunit 2: gcvPB (NP439_14775).
2. [Protein]-S8-aminomethyldihydrolipoyllysine + Tetrahydrofolate <=> Dihydrolipoylprotein + 5,10-Methylenetetrahydrofolate + Ammonia (R04125, EC 2.1.2.10). Catalysed by glycine cleavage system T protein (aminomethyltransferase): gcvT (NP439_14785).
3. Dihydrolipoylprotein <=> Lipoylprotein. Dihydrolipoylprotein + NAD+ <=> Lipoylprotein + NADH + H+ (R03815, EC 1.8.1.4). Catalysed by dihydrolipoyl dehydrogenase: lpdA.
4. From the substrate of step 2: Glycine + Tetrahydrofolate => Ammonia + 5,10-Methylenetetrahydrofolate. Glycine + Tetrahydrofolate + NAD+ <=> 5,10-Methylenetetrahydrofolate + Ammonia + CO2 + NADH + H+ (R01221, EC 1.4.1.27). Catalysed by glycine cleavage system P protein (glycine dehydrogenase) subunit 1: gcvPA; glycine cleavage system P protein (glycine dehydrogenase) subunit 2: gcvPB; dihydrolipoyl dehydrogenase: lpdA; glycine cleavage system T protein (aminomethyltransferase): gcvT; glycine cleavage system H protein: gcvH (NP439_18300).

[Lipoic acid biosynthesis, animals and bacteria, octanoyl-ACP => dihydrolipoyl-H => dihydrolipoyl-E2 (module M00883, complete in this genome)]
1. Octanoyl-[acp] => [Glycine cleavage system H]-N6-octanoyl-L-lysine. Octanoyl-[acp] + Glycine cleavage system H <=> [Glycine cleavage system H]-N6-octanoyl-L-lysine + Acyl-carrier protein (R12428, EC 2.3.1.181). Catalysed by lipoyl(octanoyl) transferase: NP439_16335.
2. [Glycine cleavage system H]-N6-octanoyl-L-lysine => Dihydrolipoylprotein. [Glycine cleavage system H]-N6-octanoyl-L-lysine + [Fe-S] cluster scaffold protein carrying a [4Fe-4S]2+ cluster + 2 S-Adenosyl-L-methionine + 2 Reduced [2Fe-2S] ferredoxin + 8 H+ <=> Dihydrolipoylprotein + [Fe-S] cluster scaffold protein + 2 Hydrogen sulfide + 4 Fe2+ + 2 L-Methionine + 2 5'-Deoxyadenosine + 2 Oxidized [2Fe-2S] ferredoxin (R12424, EC 2.8.1.8). Catalysed by lipoyl synthase: lipA (NP439_16330).
3. Dihydrolipoylprotein => Enzyme N6-(dihydrolipoyl)lysine. Dihydrolipoylprotein + Lipoyl-carrier protein E2 <=> Glycine cleavage system H + Enzyme N6-(dihydrolipoyl)lysine (R12432, EC 2.3.1.204). Catalysed by lipoyl-[GcvH]:protein N-lipoyltransferase: NP439_21960.

[Further reactions]
* [Lipoyl-carrier protein E2]-N6-octanoyl-L-lysine => Enzyme N6-(dihydrolipoyl)lysine. [Lipoyl-carrier protein E2]-N6-octanoyl-L-lysine + [Fe-S] cluster scaffold protein carrying a [4Fe-4S]2+ cluster + 2 S-Adenosyl-L-methionine + 2 Reduced [2Fe-2S] ferredoxin + 8 H+ <=> Enzyme N6-(dihydrolipoyl)lysine + [Fe-S] cluster scaffold protein + 2 Hydrogen sulfide + 4 Fe2+ + 2 L-Methionine + 2 5'-Deoxyadenosine + 2 Oxidized [2Fe-2S] ferredoxin (R12423, EC 2.8.1.8). Catalysed by lipoyl synthase: lipA.
* Links Enzyme N6-(dihydrolipoyl)lysine + 2-Methylpropanoyl-CoA and [Dihydrolipoyllysine-residue (2-methylpropanoyl)transferase] S-(2-methylpropanoyl)dihydrolipoyllysine. 2-Methylpropanoyl-CoA + Enzyme N6-(dihydrolipoyl)lysine <=> CoA + [Dihydrolipoyllysine-residue (2-methylpropanoyl)transferase] S-(2-methylpropanoyl)dihydrolipoyllysine (R02662, EC 2.3.1.168). Catalysed by 2-oxoisovalerate dehydrogenase E2 component (dihydrolipoyl transacylase): NP439_12475.
* Links Enzyme N6-(dihydrolipoyl)lysine + (S)-2-Methylbutanoyl-CoA and [Dihydrolipoyllysine-residue (2-methylpropanoyl)transferase] S-(2-methylbutanoyl)dihydrolipoyllysine. (S)-2-Methylbutanoyl-CoA + Enzyme N6-(dihydrolipoyl)lysine <=> CoA + [Dihydrolipoyllysine-residue (2-methylpropanoyl)transferase] S-(2-methylbutanoyl)dihydrolipoyllysine (R03174, EC 2.3.1.168). Catalysed by 2-oxoisovalerate dehydrogenase E2 component (dihydrolipoyl transacylase): NP439_12475.
* Links Enzyme N6-(dihydrolipoyl)lysine + 3-Methylbutanoyl-CoA and [Dihydrolipoyllysine-residue (2-methylpropanoyl)transferase] S-(3-methylbutanoyl)dihydrolipoyllysine. 3-Methylbutanoyl-CoA + Enzyme N6-(dihydrolipoyl)lysine <=> CoA + [Dihydrolipoyllysine-residue (2-methylpropanoyl)transferase] S-(3-methylbutanoyl)dihydrolipoyllysine (R04097, EC 2.3.1.168). Catalysed by 2-oxoisovalerate dehydrogenase E2 component (dihydrolipoyl transacylase): NP439_12475.
* 2-Oxoglutarate + Thiamin diphosphate => 3-Carboxy-1-hydroxypropyl-ThPP. 2-Oxoglutarate + Thiamin diphosphate <=> 3-Carboxy-1-hydroxypropyl-ThPP + CO2 (R00621, EC 1.2.4.2). Catalysed by 2-oxoglutarate dehydrogenase E1 component: NP439_10945.
* 3-Carboxy-1-hydroxypropyl-ThPP + Enzyme N6-(lipoyl)lysine <=> [Dihydrolipoyllysine-residue succinyltransferase] S-succinyldihydrolipoyllysine + Thiamin diphosphate (R03316, EC 1.2.4.2). Catalysed by 2-oxoglutarate dehydrogenase E1 component: NP439_10945.
* Links Thiamin diphosphate + 3-Methyl-2-oxobutanoic acid and 2-Methyl-1-hydroxypropyl-ThPP. 3-Methyl-2-oxobutanoic acid + Thiamin diphosphate <=> 2-Methyl-1-hydroxypropyl-ThPP + CO2 (R07599, EC 1.2.4.4). Catalysed by 2-oxoisovalerate dehydrogenase E1 component subunit alpha: NP439_12465; 2-oxoisovalerate dehydrogenase E1 component subunit beta: NP439_12470.
* Links 2-Methyl-1-hydroxypropyl-ThPP + Enzyme N6-(lipoyl)lysine and Thiamin diphosphate + [Dihydrolipoyllysine-residue (2-methylpropanoyl)transferase] S-(2-methylpropanoyl)dihydrolipoyllysine. 2-Methyl-1-hydroxypropyl-ThPP + Enzyme N6-(lipoyl)lysine <=> [Dihydrolipoyllysine-residue (2-methylpropanoyl)transferase] S-(2-methylpropanoyl)dihydrolipoyllysine + Thiamin diphosphate (R07600, EC 1.2.4.4). Catalysed by 2-oxoisovalerate dehydrogenase E1 component subunit alpha: NP439_12465; 2-oxoisovalerate dehydrogenase E1 component subunit beta: NP439_12470.
* Links Thiamin diphosphate + 4-Methyl-2-oxopentanoate and 3-Methyl-1-hydroxybutyl-ThPP. 4-Methyl-2-oxopentanoate + Thiamin diphosphate <=> 3-Methyl-1-hydroxybutyl-ThPP + CO2 (R07601, EC 1.2.4.4). Catalysed by 2-oxoisovalerate dehydrogenase E1 component subunit alpha: NP439_12465; 2-oxoisovalerate dehydrogenase E1 component subunit beta: NP439_12470.
* Links 3-Methyl-1-hydroxybutyl-ThPP + Enzyme N6-(lipoyl)lysine and Thiamin diphosphate + [Dihydrolipoyllysine-residue (2-methylpropanoyl)transferase] S-(3-methylbutanoyl)dihydrolipoyllysine. 3-Methyl-1-hydroxybutyl-ThPP + Enzyme N6-(lipoyl)lysine <=> [Dihydrolipoyllysine-residue (2-methylpropanoyl)transferase] S-(3-methylbutanoyl)dihydrolipoyllysine + Thiamin diphosphate (R07602, EC 1.2.4.4). Catalysed by 2-oxoisovalerate dehydrogenase E1 component subunit alpha: NP439_12465; 2-oxoisovalerate dehydrogenase E1 component subunit beta: NP439_12470.
* Links Thiamin diphosphate + (S)-3-Methyl-2-oxopentanoic acid and 2-Methyl-1-hydroxybutyl-ThPP. (S)-3-Methyl-2-oxopentanoic acid + Thiamin diphosphate <=> 2-Methyl-1-hydroxybutyl-ThPP + CO2 (R07603, EC 1.2.4.4). Catalysed by 2-oxoisovalerate dehydrogenase E1 component subunit alpha: NP439_12465; 2-oxoisovalerate dehydrogenase E1 component subunit beta: NP439_12470.
* Links 2-Methyl-1-hydroxybutyl-ThPP + Enzyme N6-(lipoyl)lysine and Thiamin diphosphate + [Dihydrolipoyllysine-residue (2-methylpropanoyl)transferase] S-(2-methylbutanoyl)dihydrolipoyllysine. 2-Methyl-1-hydroxybutyl-ThPP + Enzyme N6-(lipoyl)lysine <=> [Dihydrolipoyllysine-residue (2-methylpropanoyl)transferase] S-(2-methylbutanoyl)dihydrolipoyllysine + Thiamin diphosphate (R07604, EC 1.2.4.4). Catalysed by 2-oxoisovalerate dehydrogenase E1 component subunit alpha: NP439_12465; 2-oxoisovalerate dehydrogenase E1 component subunit beta: NP439_12470.
* [Dihydrolipoyllysine-residue succinyltransferase] S-glutaryldihydrolipoyllysine => Enzyme N6-(dihydrolipoyl)lysine + Glutaryl-CoA. Glutaryl-CoA + Enzyme N6-(dihydrolipoyl)lysine <=> CoA + [Dihydrolipoyllysine-residue succinyltransferase] S-glutaryldihydrolipoyllysine (R02571, EC 2.3.1.61). Catalysed by 2-oxoglutarate dehydrogenase E2 component (dihydrolipoamide succinyltransferase): odhB (NP439_10950).
* [Dihydrolipoyllysine-residue succinyltransferase] S-succinyldihydrolipoyllysine => Succinyl-CoA + Enzyme N6-(dihydrolipoyl)lysine. Succinyl-CoA + Enzyme N6-(dihydrolipoyl)lysine <=> CoA + [Dihydrolipoyllysine-residue succinyltransferase] S-succinyldihydrolipoyllysine (R02570, EC 2.3.1.61). Catalysed by 2-oxoglutarate dehydrogenase E2 component (dihydrolipoamide succinyltransferase): odhB.
* (R)-Lipoate => Lipoyl-AMP. ATP + (R)-Lipoate <=> Diphosphate + Lipoyl-AMP (R07770, EC 6.3.1.20). Catalysed by lipoate---protein ligase: NP439_11345.
* Octanoic acid => [Lipoyl-carrier protein E2]-N6-octanoyl-L-lysine. ATP + Octanoic acid + Lipoyl-carrier protein E2 <=> [Lipoyl-carrier protein E2]-N6-octanoyl-L-lysine + AMP + Diphosphate (R12429, EC 6.3.1.20). Catalysed by lipoate---protein ligase: NP439_11345.
* (R)-Lipoate => Lipoylprotein. ATP + (R)-Lipoate + Glycine cleavage system H <=> Lipoylprotein + AMP + Diphosphate (R12433, EC 6.3.1.20). Catalysed by lipoate---protein ligase: NP439_11345.
* Dihydrolipoate => Dihydrolipoyl-AMP. ATP + Dihydrolipoate <=> Dihydrolipoyl-AMP + Diphosphate (R12434). Catalysed by lipoate---protein ligase: NP439_11345.
* (R)-Lipoate => Enzyme N6-(lipoyl)lysine. ATP + (R)-Lipoate + Lipoyl-carrier protein E2 <=> Enzyme N6-(lipoyl)lysine + AMP + Diphosphate (R12449, EC 6.3.1.20). Catalysed by lipoate---protein ligase: NP439_11345.

[Compounds on the reference map, across all species]
CO2; Ammonia; Pyruvate; Acetyl-CoA; 2-Oxoglutarate; Glycine; Thiamin diphosphate; Succinyl-CoA; Tetrahydrofolate; 3-Methyl-2-oxobutanoic acid; 5,10-Methylenetetrahydrofolate; 4-Methyl-2-oxopentanoate; 2-Oxoadipate; Glutaryl-CoA; 2-Methylpropanoyl-CoA; (S)-3-Methyl-2-oxopentanoic acid; [Protein]-S8-aminomethyldihydrolipoyllysine; Octanoyl-CoA; Lipoylprotein; Dihydrolipoate; 3-Methylbutanoyl-CoA; Dihydrolipoylprotein; 2-(alpha-Hydroxyethyl)thiamine diphosphate; 3-Carboxy-1-hydroxypropyl-ThPP; Octanoyl-[acp]; [Dihydrolipoyllysine-residue succinyltransferase] S-glutaryldihydrolipoyllysine; Octanoic acid; Enzyme N6-(lipoyl)lysine; Enzyme N6-(dihydrolipoyl)lysine; 3-Methyl-1-hydroxybutyl-ThPP; [Dihydrolipoyllysine-residue (2-methylpropanoyl)transferase] S-(3-methylbutanoyl)dihydrolipoyllysine; 2-Methyl-1-hydroxypropyl-ThPP; [Dihydrolipoyllysine-residue (2-methylpropanoyl)transferase] S-(2-methylpropanoyl)dihydrolipoyllysine; 2-Methyl-1-hydroxybutyl-ThPP; [Dihydrolipoyllysine-residue (2-methylpropanoyl)transferase] S-(2-methylbutanoyl)dihydrolipoyllysine; (S)-2-Methylbutanoyl-CoA; Lipoyl-AMP; (R)-Lipoate; [Dihydrolipoyllysine-residue succinyltransferase] S-succinyldihydrolipoyllysine; [Dihydrolipoyllysine-residue acetyltransferase] S-acetyldihydrolipoyllysine; [Glycine cleavage system H]-N6-octanoyl-L-lysine; [Lipoyl-carrier protein E2]-N6-octanoyl-L-lysine; Dihydrolipoyl-AMP; 4-Carboxy-1-hydroxybutyryl-ThPP

[Modules complete in this genome]
* Glycine cleavage system (M00621)
* Pyruvate oxidation, pyruvate => acetyl-CoA (M00307)
* Lipoic acid biosynthesis, animals and bacteria, octanoyl-ACP => dihydrolipoyl-H => dihydrolipoyl-E2 (M00883)

[Related pathways]
* Citrate cycle (TCA cycle); Fatty acid biosynthesis; Glycine, serine and threonine metabolism; Valine, leucine and isoleucine degradation; Lysine degradation; Pyruvate metabolism
